Organism: Magnolia biondii
Source: MapMan bin assignment (PLAZA 5.0)

Genes assigned to this bin (1):
- MBI17_g29607_MAGBIO

MapMan bin: Nutrient uptake > nitrogen assimilation > ammonium assimilation > glutamine synthetase activities > plastidial glutamine synthetase (GLN2)
Identifier: 25.1.4.1.2
Parent bin: Nutrient uptake > nitrogen assimilation > ammonium assimilation > glutamine synthetase activities
